Organism: Bartonella quintana str. Toulouse. Proteins placed by automatic annotation (unreviewed entries).

Sub-pathway: 5-phospho-alpha-D-ribose 1-diphosphate from D-ribose 5-phosphate (route I)
Step 1 of 1: ribose-phosphate diphosphokinase (EC 2.7.6.1). Genes: prsA (BQ03310, A0A0H3LVD0)
  D-ribose 5-phosphate + ATP = 5-phospho-alpha-D-ribose 1-diphosphate + AMP + H(+) [RHEA:15609]

Pathway: 5-phospho-alpha-D-ribose 1-diphosphate biosynthesis (metabolic intermediate biosynthesis) in Bartonella quintana str. Toulouse.
